IMP biosynthesis via de novo pathway in Dichomitus squalens

Class: Purine metabolism. Proteins placed by automatic annotation (unreviewed entries).

Sub-pathway: IMP from 5-formamido-1-(5-phospho-D-ribosyl)imidazole-4-carboxamide
Step 1 of 1: IMP cyclohydrolase (EC 3.5.4.10); phosphoribosylaminoimidazolecarboxamide formyltransferase (EC 2.1.2.3). Genes: BD310DRAFT_976526 (A0A4Q9PXM4)
  IMP + H2O = 5-formamido-1-(5-phospho-D-ribosyl)imidazole-4-carboxamide [RHEA:18445]
  (6R)-10-formyltetrahydrofolate + 5-amino-1-(5-phospho-beta-D-ribosyl)imidazole-4-carboxamide = 5-formamido-1-(5-phospho-D-ribosyl)imidazole-4-carboxamide + (6S)-5,6,7,8-tetrahydrofolate [RHEA:22192]

Sub-pathway: N(1)-(5-phospho-D-ribosyl)glycinamide from 5-phospho-alpha-D-ribose 1-diphosphate
Step 1 of 2: amidophosphoribosyltransferase (EC 2.4.2.14). Genes: BD310DRAFT_911010 (A0A4Q9QDG4)
  5-phospho-beta-D-ribosylamine + L-glutamate + diphosphate = 5-phospho-alpha-D-ribose 1-diphosphate + L-glutamine + H2O [RHEA:14905]

Sub-pathway: N(2)-formyl-N(1)-(5-phospho-D-ribosyl)glycinamide from N(1)-(5-phospho-D-ribosyl)glycinamide (10-formyl THF route)
Step 1 of 1: phosphoribosylglycinamide formyltransferase 1 (EC 2.1.2.2). Genes: BD310DRAFT_913675 (A0A4Q9QCM5)
  N(1)-(5-phospho-beta-D-ribosyl)glycinamide + (6R)-10-formyltetrahydrofolate = N(2)-formyl-N(1)-(5-phospho-beta-D-ribosyl)glycinamide + (6S)-5,6,7,8-tetrahydrofolate + H(+) [RHEA:15053]

Sub-pathway: 5-amino-1-(5-phospho-D-ribosyl)imidazole from N(2)-formyl-N(1)-(5-phospho-D-ribosyl)glycinamide
Step 1 of 2: phosphoribosylformylglycinamidine synthase (EC 6.3.5.3). Genes: BD310DRAFT_920278 (A0A4V2K8W5)
  N(2)-formyl-N(1)-(5-phospho-beta-D-ribosyl)glycinamide + L-glutamine + ATP + H2O = 2-formamido-N(1)-(5-O-phospho-beta-D-ribosyl)acetamidine + L-glutamate + ADP + phosphate + H(+) [RHEA:17129]
Step 2 of 2: phosphoribosylformylglycinamidine cyclo-ligase (EC 6.3.3.1); phosphoribosylamine--glycine ligase (EC 6.3.4.13). Genes: BD310DRAFT_1035449 (A0A4Q9Q9F3)
  2-formamido-N(1)-(5-O-phospho-beta-D-ribosyl)acetamidine + ATP = 5-amino-1-(5-phospho-beta-D-ribosyl)imidazole + ADP + phosphate + H(+) [RHEA:23032]
  5-phospho-beta-D-ribosylamine + glycine + ATP = N(1)-(5-phospho-beta-D-ribosyl)glycinamide + ADP + phosphate + H(+) [RHEA:17453]

Sub-pathway: 5-amino-1-(5-phospho-D-ribosyl)imidazole-4-carboxylate from 5-amino-1-(5-phospho-D-ribosyl)imidazole (carboxylase route)
Step 1 of 1: phosphoribosylaminoimidazole carboxylase (EC 4.1.1.21). Genes: BD310DRAFT_914185 (A0A4Q9QD84)
  5-amino-1-(5-phospho-D-ribosyl)imidazole-4-carboxylate + H(+) = 5-amino-1-(5-phospho-beta-D-ribosyl)imidazole + CO2 [RHEA:10792]

Sub-pathway: 5-amino-1-(5-phospho-D-ribosyl)imidazole-4-carboxamide from 5-amino-1-(5-phospho-D-ribosyl)imidazole-4-carboxylate
Step 2 of 2: adenylosuccinate lyase (EC 4.3.2.2). Genes: BD310DRAFT_857104 (A0A4Q9PLW4)
  N(6)-(1,2-dicarboxyethyl)-AMP = fumarate + AMP [RHEA:16853]
  (2S)-2-[5-amino-1-(5-phospho-beta-D-ribosyl)imidazole-4-carboxamido]succinate = 5-amino-1-(5-phospho-beta-D-ribosyl)imidazole-4-carboxamide + fumarate [RHEA:23920]

Not placed at a step:
Other members. Genes: BD310DRAFT_924778 (A0A4Q9PXM1)
